Organism: Acidothermus cellulolyticus 11B. Proteins placed by automatic annotation (unreviewed entries).

Member: fructose-bisphosphatase (EC 3.1.3.11). Genes: Acel_1877 (A0LW39)
  beta-D-fructose 1,6-bisphosphate + H2O = beta-D-fructose 6-phosphate + phosphate [RHEA:11064]
Member: triose-phosphate isomerase (EC 5.3.1.1). Genes: pgk (Acel_1115, A0LTX7)
  D-glyceraldehyde 3-phosphate = dihydroxyacetone phosphate [RHEA:18585]

Pathway: gluconeogenesis (carbohydrate biosynthesis) in Acidothermus cellulolyticus 11B.
